Organism: Oceanobacillus zhaokaii. Proteins placed by automatic annotation (unreviewed entries).

Member: glucose-1-phosphate adenylyltransferase (EC 2.7.7.27). Genes: glgC (CUC15_01810, A0A345PM40)
  alpha-D-glucose 1-phosphate + ATP + H(+) = ADP-alpha-D-glucose + diphosphate [RHEA:12120]
Member: starch synthase (EC 2.4.1.21). Genes: glgA (CUC15_01820, A0A345PCR3)
  [(1->4)-alpha-D-glucosyl](n) + ADP-alpha-D-glucose = [(1->4)-alpha-D-glucosyl](n+1) + ADP + H(+) [RHEA:18189]
Other members. Genes: glgB (CUC15_01805, A0A345PCR1)

Pathway: glycogen biosynthesis (glycan biosynthesis) in Oceanobacillus zhaokaii.
